Organism: Lolium perenne
Source: MapMan bin assignment (PLAZA 5.0)

Component CPFS5/CFIm25 (1):
V3.Lp_chr3_0G4404

Component CPFS6/CFIm68 (1):
V3.Lp_chr5_0G15026

MapMan bin: RNA processing > RNA 3'-end processing > mRNA polyadenylation > Cleavage Factor I (CF-Im) complex
Identifier: 16.3.1.4
Parent bin: RNA processing > RNA 3'-end processing > mRNA polyadenylation
Child terms with annotated genes: RNA processing > RNA 3'-end processing > mRNA polyadenylation > Cleavage Factor I (CF-Im) complex > component CPFS5/CFIm25 (1); RNA processing > RNA 3'-end processing > mRNA polyadenylation > Cleavage Factor I (CF-Im) complex > component CPFS6/CFIm68 (1)
